Organism: Sorghum bicolor
Source: MapMan bin assignment (PLAZA 5.0)

Genes assigned to this bin (1):
- LOC8056756 (trafficking protein particle complex subunit 1)

MapMan bin: Vesicle trafficking > ER export trafficking > vesicle tethering > TRAPP-I tethering complex > component TRAPPC1/BET5
Identifier: 22.1.3.1.1
Parent bin: Vesicle trafficking > ER export trafficking > vesicle tethering > TRAPP-I tethering complex
